MapMan bin: Cytoskeleton organisation > microtubular network > Kinesin microtubule-based motor protein activities
Species: Malus domestica
Database: MapMan bin assignment (PLAZA 5.0)
Identifier: 20.1.3
Parent bin: Cytoskeleton organisation > microtubular network
Child terms with annotated genes: Cytoskeleton organisation > microtubular network > Kinesin microtubule-based motor protein activities > motor protein (Kinesin-1) (1); Cytoskeleton organisation > microtubular network > Kinesin microtubule-based motor protein activities > motor protein (Kinesin-12) (8); Cytoskeleton organisation > microtubular network > Kinesin microtubule-based motor protein activities > motor protein (Kinesin-13) (5); Cytoskeleton organisation > microtubular network > Kinesin microtubule-based motor protein activities > motor protein (Kinesin-14) (30); Cytoskeleton organisation > microtubular network > Kinesin microtubule-based motor protein activities > motor protein (Kinesin-U) (5); Cytoskeleton organisation > microtubular network > Kinesin microtubule-based motor protein activities > motor protein (Kinesin-4) (5); Cytoskeleton organisation > microtubular network > Kinesin microtubule-based motor protein activities > motor protein (Kinesin-5) (7); Cytoskeleton organisation > microtubular network > Kinesin microtubule-based motor protein activities > motor protein (Kinesin-6) (1); Cytoskeleton organisation > microtubular network > Kinesin microtubule-based motor protein activities > motor protein (Kinesin-7) (19); Cytoskeleton organisation > microtubular network > Kinesin microtubule-based motor protein activities > motor protein (Kinesin-8) (4); Cytoskeleton organisation > microtubular network > Kinesin microtubule-based motor protein activities > motor protein (Kinesin-10) (5)

Cytoskeleton organisation > microtubular network > Kinesin microtubule-based motor protein activities > motor protein (Kinesin-1) (1):
- MD12G1223800

Cytoskeleton organisation > microtubular network > Kinesin microtubule-based motor protein activities > motor protein (Kinesin-12) (8):
MD11G1206000 MD04G1023400 MD03G1189700 MD16G1139300 MD11G1176500 MD10G1088400 MD13G1280700 MD03G1160900

Cytoskeleton organisation > microtubular network > Kinesin microtubule-based motor protein activities > motor protein (Kinesin-13) (5):
- MD09G1211100
- MD16G1167300
- MD02G1047000
- MD17G1193800
- MD13G1167700

Cytoskeleton organisation > microtubular network > Kinesin microtubule-based motor protein activities > motor protein (Kinesin-14) (30):
MD00G1019700, MD00G1140500, MD02G1106300, MD03G1001300, MD03G1037300, MD03G1037400, MD03G1212900, MD03G1292600, MD04G1196400, MD04G1205300, MD05G1213600, MD05G1336300, MD06G1083300, MD06G1216000, MD08G1202900, MD10G1197400, MD10G1311800, MD11G1038400, MD11G1038500, MD11G1228000, MD12G1076000, MD12G1209400, MD12G1219400, MD12G1234000, MD14G1074400,
MD14G1105100, MD14G1226600, MD15G1226100, MD15G1313400, MD15G1388700

Cytoskeleton organisation > microtubular network > Kinesin microtubule-based motor protein activities > motor protein (Kinesin-U) (5):
MD01G1103200, MD02G1201700, MD04G1077000, MD06G1067900, MD07G1169900

Cytoskeleton organisation > microtubular network > Kinesin microtubule-based motor protein activities > motor protein (Kinesin-4) (5):
- MD15G1077800
- MD08G1198000
- MD02G1176500
- MD08G1095500
- MD15G1385300

Cytoskeleton organisation > microtubular network > Kinesin microtubule-based motor protein activities > motor protein (Kinesin-5) (7):
MD04G1119500, MD03G1105800, MD12G1028000, MD12G1136800, MD03G1105700, MD11G1118200, MD14G1028400

Cytoskeleton organisation > microtubular network > Kinesin microtubule-based motor protein activities > motor protein (Kinesin-6) (1):
MD08G1010800

Cytoskeleton organisation > microtubular network > Kinesin microtubule-based motor protein activities > motor protein (Kinesin-7) (19):
MD12G1054300, MD15G1065700, MD00G1176100, MD02G1110400, MD00G1028900, MD10G1063300, MD06G1219700, MD05G1058100, MD15G1248100, MD08G1078700, MD00G1086100, MD14G1085100, MD15G1017200, MD15G1223600, MD02G1135300, MD10G1065900, MD14G1229400, MD14G1053100, MD15G1066500

Cytoskeleton organisation > microtubular network > Kinesin microtubule-based motor protein activities > motor protein (Kinesin-8) (4):
MD01G1046900 MD14G1220100 MD15G1305400 MD16G1282300

Cytoskeleton organisation > microtubular network > Kinesin microtubule-based motor protein activities > motor protein (Kinesin-10) (5):
MD01G1204800, MD04G1129000, MD12G1141700, MD13G1216300, MD16G1221700
